RNA degradation - Desulfonema limicola
KEGG pathway dli03018
Organism: Desulfonema limicola (Prokaryotes > Bacteria > Thermodesulfobacteriota > Desulfonema)
Genes are placed on KEGG's reference pathway by orthology. The organism may not use every step.
Class: Genetic Information Processing > Folding, sorting and degradation

The correct processing, quality control and turnover of cellular RNA molecules are critical to many aspects in the expression of genetic information. In eukaryotes, two major pathways of mRNA decay exist and both pathways are initiated by poly(A) shortening of the mRNA. In the 5' to 3' pathway, this is followed by decapping which then permits the 5' to 3' exonucleolytic degradation of transcripts. In the 3' to 5' pathway, the exosome, a large multisubunit complex, plays a key role. The exosome exists in archaeal cells, too. In bacteria, endoribonuclease E, a key enzyme involved in RNA decay and processing, organizes a protein complex called degradosome. RNase E or R interacts with the phosphate-dependent exoribonuclease polynucleotide phosphorylase, DEAD-box helicases, and additional factors in the RNA-degrading complex.

Genes:
* dnl_48050: Ribonuclease, Rne/Rng family [K08300; EC 3.1.26.12]
* rhlB (dnl_37030): ATP-dependent RNA helicase [K03732; EC 5.6.2.7]
* eno (dnl_40690): Enolase [K01689; EC 4.2.1.11]
* pnp (dnl_08670): Polyribonucleotide nucleotidyltransferase [K00962; EC 2.7.7.8]
* cshA (dnl_45660): DEAD-box ATP-dependent RNA helicase [K05592; EC 5.6.2.7]
* dnl_11210: NTP hydrolase p-loop-containing [K03654; EC 5.6.2.4]
* recQ (dnl_46310): ATP-dependent DNA helicase [K03654; EC 5.6.2.4]
* rho (dnl_48820): Transcription termination factor [K03628]
* rny (dnl_58290): Ribonuclease Y [K18682; EC 3.1.-.-]
* rnjA (dnl_11370): Robonuclease J [K12574; EC 3.1.-.-]
* pfkA (dnl_12700): ATP-dependent 6-phosphofructokinase [K00850; EC 2.7.1.11]
* dnl_58200: Chaperone Hsp70 family protein [K04043]
* dnl_01390: Chaperone Hsp70 family protein [K04043]
* dnaK (dnl_08350): Chaperone Hsp70 family [K04043]
* dnl_09030: Chaperone Hsp70 family protein [K04043]
* dnl_09360: Chaperone Hsp70 family protein [K04043]
* dnl_45070: Putative chaperone protein, DnaK-like [K04043]
* groL (dnl_55920): 60 kDa chaperonin [K04077; EC 5.6.1.7]
* cca (dnl_63570): Multifunctional CCA protein [K00970; EC 2.7.7.19]
